# Or10g7
Organism: Mus musculus (translated from human by orthology)
Identifier: E9Q985

Regulation collected from pathway and interaction resources:
- E2f4 (Transcription factor E2F4) regulates transcription of Or10g7 [HTRIdb; PMID 17531812]